Phospholipid metabolism in Leuconostoc carnosum JB16

Class: Lipid metabolism. Proteins placed by automatic annotation (unreviewed entries).

Member: acyl phosphate:glycerol-3-phosphate acyltransferase (EC 2.3.1.275). Genes: plsY (C270_03140, K0DC74)
  an acyl phosphate + sn-glycerol 3-phosphate = a 1-acyl-sn-glycero-3-phosphate + phosphate [RHEA:34075]
Member: phosphate acyltransferase (EC 2.3.1.274). Genes: plsX (C270_05795, K0DB29)
  a fatty acyl-[ACP] + phosphate = an acyl phosphate + holo-[ACP] [RHEA:42292]
